TRNA-queuosine biosynthesis in Ruminiclostridium herbifermentans

Class: tRNA modification. Proteins placed by automatic annotation (unreviewed entries).

Member: tRNA-guanosine(34) preQ1 transglycosylase (EC 2.4.2.29). Genes: tgt (EHE19_010855, A0A4U7JM96)
  7-aminomethyl-7-carbaguanine + guanosine(34) in tRNA = 7-aminomethyl-7-carbaguanosine(34) in tRNA + guanine [RHEA:24104]
Member: S-adenosylmethionine:tRNA ribosyltransferase-isomerase (EC 2.4.99.17). Genes: queA (EHE19_010860, A0A4U7JJY5)
  7-aminomethyl-7-carbaguanosine(34) in tRNA + S-adenosyl-L-methionine = epoxyqueuosine(34) in tRNA + adenine + L-methionine + 2 H(+) [RHEA:32155]
Member: epoxyqueuosine reductase (EC 1.17.99.6). Genes: queH (EHE19_007620, A0A4U7JNQ8)
  epoxyqueuosine(34) in tRNA + AH2 = queuosine(34) in tRNA + A + H2O [RHEA:32159]
